Nucleotide excision repair - Rickettsia philipii
KEGG pathway rph03420
Organism: Rickettsia philipii (Prokaryotes > Bacteria > Alphaproteobacteria > Rickettsia)
The steps and any description are KEGG's general ones. This genome's genes are matched to them by orthology.
Class: Genetic Information Processing > Replication and repair

[Genes]
RSA_05055: transcription-repair coupling factor [K03723; EC 5.6.2.4]
uvrA (RSA_07140): excinuclease ABC subunit A [K03701]
RSA_01455: excinuclease ABC subunit B [K03702]
uvrC (RSA_04795): excinuclease ABC subunit C [K03703]
RSA_03470: DNA helicase II [K03657; EC 5.6.2.4]
ligA (RSA_06110): NAD-dependent DNA ligase LigA [K01972; EC 6.5.1.2]
